Organism: Rattus norvegicus (translated from human by orthology)

Regulation collected from pathway and interaction resources:
1. A0A0G2JSI8 regulates transcription of [this gene product] [HTRIdb; PMID 20610535]
2. Creb1 (Cyclic AMP-responsive element-binding protein 1) represses transcription of [this gene product] [TFactS; PMID 14973073]
3. Foxo1 (Forkhead box protein O1) induces transcription of [this gene product] [ExTRI, NTNU.Curated; PMID 21501655]
4. Smad3 (SMAD family member 3) induces transcription of [this gene product] [ExTRI, NTNU.Curated; PMID 23261458]

Target: A6JUA6
Identifier: A6JUA6